A KEGG organism pathway
Organism: Debaryomyces hansenii (Eukaryotes > Fungi > Ascomycetes > Pichiomycetes)
Genes are placed on KEGG's reference pathway by orthology. The organism may not use every step.

[Reactions]
- D-Glucuronate <=> L-Gulonate. L-Gulonate + NADP+ <=> D-Glucuronate + NADPH + H+ (R01481, EC 1.1.1.2). Catalysed by alcohol dehydrogenase (NADP+): DEHA2B00286g, DEHA2C04488g, DEHA2C04510g, DEHA2C17666g.
- myo-Inositol => D-Glucuronate. myo-Inositol + Oxygen <=> D-Glucuronate + H2O (R01184, EC 1.13.99.1). Catalysed by inositol oxygenase: DEHA2E22418g.
- D-Glucuronolactone <=> D-Glucarate. D-Glucuronolactone + NAD+ + 2 H2O <=> D-Glucarate + NADH + H+ (R02957, EC 1.2.1.3). Catalysed by aldehyde dehydrogenase (NAD+): DEHA2C01562g, DEHA2F00792g, DEHA2G03740g, DEHA2G09372g, DEHA2G22572g.
- 2,5-Dioxopentanoate <=> 2-Oxoglutarate. 2,5-Dioxopentanoate + NADP+ + H2O <=> 2-Oxoglutarate + NADPH + H+ (R00264, EC 1.2.1.3). Catalysed by aldehyde dehydrogenase (NAD+): DEHA2C01562g, DEHA2F00792g, DEHA2G03740g, DEHA2G09372g, DEHA2G22572g.
- D-Arabinose <=> D-Arabinono-1,4-lactone. D-Arabinose + NAD+ <=> D-Arabinono-1,4-lactone + NADH + H+ (R01574, EC 1.1.1.116, 1.1.1.117). Catalysed by D-arabinose 1-dehydrogenase: DEHA2E11066g; D-arabinose 1-dehydrogenase: DEHA2B12980g.
- D-Arabinono-1,4-lactone => Dehydro-D-arabinono-1,4-lactone. D-Arabinono-1,4-lactone + Oxygen <=> Dehydro-D-arabinono-1,4-lactone + Hydrogen peroxide (R02715, EC 1.1.3.37). Catalysed by D-arabinono-1,4-lactone oxidase: DEHA2A02904g.
- D-Arabinose <=> D-Arabinono-1,4-lactone. D-Arabinose + NADP+ <=> D-Arabinono-1,4-lactone + NADPH + H+ (R01575, EC 1.1.1.117). Catalysed by D-arabinose 1-dehydrogenase: DEHA2B12980g.

[Compounds on the reference map, across all species]
Pyruvate; 2-Oxoglutarate; UDP-glucose; Ascorbate; GDP-mannose; myo-Inositol; UDP-glucuronate; D-Glucuronate; D-Arabinose; D-Xylulose 5-phosphate; L-Arabinose; D-Galacturonate; 2,5-Dioxopentanoate; L-Arabinonate; D-Tagaturonate; UDP-D-galacturonate; 3-Dehydro-L-gulonate; D-Arabinono-1,4-lactone; 5-Dehydro-4-deoxy-D-glucarate; 2-Dehydro-3-deoxy-L-arabinonate; L-Gulonate; D-Glucarate; D-Arabinonate; D-Galactarate; L-Gulono-1,4-lactone; Monodehydroascorbate; L-Ribulose 5-phosphate; L-Arabinono-1,4-lactone; L-Galactono-1,4-lactone; 2-Hydroxy-3-oxopropanoate; Threonate; L-Galactose; GDP-L-galactose; D-Glucuronolactone; beta-D-Glucuronoside; 3-Dehydro-L-threonate; L-xylo-Hexulonolactone; L-Xylulose 5-phosphate; 2-Dehydro-3-deoxy-D-xylonate; 2-Dehydro-3-deoxy-D-glucarate; 1-Phospho-alpha-D-galacturonate; (4R,5S)-4,5,6-Trihydroxy-2,3-dioxohexanoate; D-Glucuronate 1-phosphate; L-Xylonate; L-Lyxonate; Dehydroascorbate; Dehydro-D-arabinono-1,4-lactone; 3-Dehydro-L-gulonate 6-phosphate; L-Gulose; L-Gulose 1-phosphate; GDP-L-gulose; beta-L-Galactose 1-phosphate; L-Galactonate; L-Ascorbate 6-phosphate; D-Galactaro-1,5-lactone; D-Galactaro-1,4-lactone; L-Galactono-1,5-lactone

The pathway described above: Ascorbate and aldarate metabolism - Debaryomyces hansenii
KEGG pathway dha00053
Class: Metabolism > Carbohydrate metabolism

[Related pathways]
- Citrate cycle (TCA cycle); Pentose and glucuronate interconversions; Fructose and mannose metabolism; Amino sugar and nucleotide sugar metabolism; Glyoxylate and dicarboxylate metabolism
